Organism: Nicotiana attenuata. Proteins placed by automatic annotation (unreviewed entries).

Member: tetrahydrofolate synthase (EC 6.3.2.17). Genes: FPGS1 (A4A49_11193, A0A1J6J714)
  (6S)-5,6,7,8-tetrahydrofolyl-(gamma-L-Glu)(n) + L-glutamate + ATP = (6S)-5,6,7,8-tetrahydrofolyl-(gamma-L-Glu)(n+1) + ADP + phosphate + H(+) [RHEA:10580]

Pathway: tetrahydrofolylpolyglutamate biosynthesis (cofactor biosynthesis) in Nicotiana attenuata.
